Pathway: Biosynthesis of ansamycins - Mycobacterium basiliense
KEGG pathway mbai01051
Organism: Mycobacterium basiliense (Prokaryotes > Bacteria > Actinomycetota > Mycobacterium)
Derived from the reference map by orthology, which does not show that the pathway is active here.
Class: Metabolism > Metabolism of terpenoids and polyketides

## Reactions
  Aminofructose 6-phosphate => Iminoerythrose 4-phosphate. Aminofructose 6-phosphate + D-Ribose 5-phosphate <=> Iminoerythrose 4-phosphate + Sedoheptulose 7-phosphate (R06590, EC 2.2.1.1). Catalysed by transketolase: tkt (MB901379_02082).

## Other genes on the map
  mmgB_2 (MB901379_02751): putative 3-hydroxybutyryl-CoA dehydrogenase [K16024]
  MB901379_02750: D-alanine--poly(phosphoribitol) ligase subunit 2 [K16025]
  Acd_1 (MB901379_02749): Glutaryl-CoA dehydrogenase [K16026; EC 1.2.99.11]
  MB901379_02748: FkbH domain protein [K16027]
  MB901379_02747: Putative O-methyltransferase/MSMEI_4947 [K16028]
